Hexose metabolism in Geodermatophilus saharensis

Class: Carbohydrate metabolism. Proteins placed by automatic annotation (unreviewed entries).

Member: aldose 1-epimerase (EC 5.1.3.3). Genes: SAMN04488107_3022 (A0A239FGU7)
  alpha-D-glucose = beta-D-glucose [RHEA:10264]
